Carbohydrate-active enzymes of one genome, by CAZy family (locus or protein name [GenBank protein]).
Glycoside Hydrolases (GH) in 29 proteins; GlycosylTransferases (GT) in 42 proteins; Carbohydrate Esterases (CE) in 16 proteins; Carbohydrate-Binding Modules (CBM) in 5 proteins

GH3
  J114_01025 [AGL29622.1]
  J114_01300 [AGL29673.1]
GH5
  J114_16565 [AGL32598.1]
GH6
  J114_00335 [AGL29484.1]
GH12
  J114_05890 (fragment) [AGL30551.1]
GH13
  J114_00695 [AGL29556.1]
  J114_07140 [AGL30793.1]
  J114_13235 [AGL31966.1]
  J114_08390 [AGL31033.1]
  J114_08385 (fragment) [AGL31032.1]
GH16
  J114_01710 [AGL29747.1]
GH38
  J114_03465 (fragment) [AGL30086.1]
GH57
  J114_16200 [AGL32531.1]
GH65
  J114_10735 [AGL31490.1]
  J114_18225 [AGL32912.1]
GH76
  J114_01950 [AGL29793.1]
GH77
  J114_09525 [AGL31252.1]
GH92
  J114_03120 [AGL30017.1]
GH183
  J114_09375 [AGL31222.1]
  J114_19800 [AGL33217.1]
GHnc
  J114_20825 [AGL33409.1]
  J114_12795 [AGL31882.1]
  J114_05495 [AGL30472.1]
  J114_13135 [AGL31946.1]
  J114_10040 [AGL31355.1]
  J114_04620 [AGL30311.1]
  J114_13515 [AGL32016.1]
GT1
  J114_15820 [AGL32457.1]
  J114_15805 [AGL32454.1]
  J114_08200 [AGL30995.1]
  J114_14610 [AGL32227.1]
  J114_08190 (fragment) [AGL30993.1]
GT2
  J114_10975 [AGL31536.1]
  J114_08160 [AGL30987.1]
  J114_20205 [AGL33292.1]
  J114_20340 [AGL33317.1]
  J114_08140 [AGL30983.1]
  J114_19395 [AGL33140.1]
  J114_08150 [AGL30985.1]
  J114_15790 [AGL32451.1]
  J114_03715 [AGL30136.1]
  J114_08065 [AGL30970.1]
  J114_08170 [AGL30989.1]
  J114_02890 (fragment) [AGL29971.1]
  J114_08195 (fragment) [AGL30994.1]
GT4
  J114_11725 [AGL31680.1]
  J114_16205 [AGL32532.1]
  J114_02585 [AGL29914.1]
  J114_02980 [AGL29989.1]
  J114_13960 [AGL32103.1]
  J114_01235 [AGL29660.1]
  J114_06535 [AGL30678.1]
GT20
  J114_18665 [AGL32998.1]
GT28
  J114_11545 (MurG) [AGL31644.1]
GT35
  J114_07145 [AGL30794.1]
GT39
  J114_05400 [AGL30453.1]
GT51
  J114_00275 [AGL29472.1]
  J114_19670 [AGL33191.1]
GT53
  J114_20255 [AGL33302.1]
  J114_20260 [AGL33303.1]
  J114_20265 [AGL33304.1]
GT81
  J114_06515 [AGL30674.1]
GT83
  J114_08735 [AGL31100.1]
GT85
  J114_20250 [AGL33301.1]
GT87
  J114_11680 [AGL31671.1]
  J114_06265 (PimE) [AGL30624.1]
GT89
  J114_20325 [AGL33314.1]
GT119
  J114_11550 [AGL31645.1]
  J114_00110 [AGL29439.1]
CE1
  J114_20320 [AGL33313.1]
  J114_10050 [AGL31357.1]
  J114_00710 [AGL29559.1]
  J114_05070 (fragment) [AGL30393.1]
  J114_20315 [AGL33312.1]
  J114_05075 (fragment) [AGL30394.1]
CE4
  J114_05925 [AGL30558.1]
CE5
  J114_12305 [AGL31790.1]
  J114_18490 [AGL32963.1]
  J114_19885 [AGL33234.1]
  J114_18495 [AGL32964.1]
  J114_09395 (fragment) [AGL31226.1]
  J114_10595 [AGL31462.1]
CE9
  J114_17860 [AGL32845.1]
CE14
  J114_05840 [AGL30541.1]
  J114_06325 [AGL30636.1]
CBM2
  J114_10615 [AGL31466.1]
CBM13
  J114_07615 [AGL30888.1]
CBM48+GH13
  J114_07135 [AGL30792.1]
  J114_08395 [AGL31034.1]
CBM50+CBM50+CBM50
  J114_06940 [AGL30753.1]

Together, these records describe Mycobacterium tuberculosis EAI5/NITR206.